L-kynurenine degradation in Glycocaulis alkaliphilus

Class: Amino-acid degradation. Proteins placed by automatic annotation (unreviewed entries).

Sub-pathway: L-alanine and anthranilate from L-kynurenine
Step 1 of 1: kynureninase (EC 3.7.1.3). Genes: X907_2630 (A0A3T0ECY5)
  3-hydroxy-L-kynurenine + H2O = 3-hydroxyanthranilate + L-alanine + H(+) [RHEA:25143]
  L-kynurenine + H2O = anthranilate + L-alanine + H(+) [RHEA:16813]
